Organism: Syntrophotalea carbinolica DSM 2380. Proteins placed by automatic annotation (unreviewed entries).

Sub-pathway: L-homoserine from L-aspartate
Step 1 of 3: aspartate kinase (EC 2.7.2.4). Genes: Pcar_1006 (Q3A5V0)
  L-aspartate + ATP = 4-phospho-L-aspartate + ADP [RHEA:23776]
Step 2 of 3: aspartate-semialdehyde dehydrogenase (EC 1.2.1.11). Genes: asd (Pcar_1903, Q3A3B3)
  L-aspartate 4-semialdehyde + phosphate + NADP(+) = 4-phospho-L-aspartate + NADPH + H(+) [RHEA:24284]
Step 3 of 3: homoserine dehydrogenase (EC 1.1.1.3). Genes: hom (Pcar_1451, Q3A4L0)
  L-homoserine + NADP(+) = L-aspartate 4-semialdehyde + NADPH + H(+) [RHEA:15761]

Sub-pathway: L-methionine from L-homocysteine (MetH route)
Step 1 of 1: methionine synthase (EC 2.1.1.13). Genes: metH (Pcar_2722, Q3A0Z9)
  (6S)-5-methyl-5,6,7,8-tetrahydrofolate + L-homocysteine = (6S)-5,6,7,8-tetrahydrofolate + L-methionine [RHEA:11172]

Pathway: L-methionine biosynthesis via de novo pathway (amino-acid biosynthesis) in Syntrophotalea carbinolica DSM 2380.
